Organism: Photobacterium profundum SS9. Proteins placed by automatic annotation (unreviewed entries).

Member: aldose 1-epimerase (EC 5.1.3.3). Genes: GALM (PBPRA2079, Q6LQE5), GALM (PBPRA0459, Q6LUY5)
  alpha-D-glucose = beta-D-glucose [RHEA:10264]

Pathway: hexose metabolism (carbohydrate metabolism) in Photobacterium profundum SS9.
